Phosphotransferase system (PTS) - Loktanella salsilacus
KEGG pathway lsal02060
Organism: Loktanella salsilacus (Prokaryotes > Bacteria > Alphaproteobacteria > Loktanella)
Projected from a reference pathway through KEGG orthologs, so not all of it need apply to this organism.
Class: Environmental Information Processing > Membrane transport

Interactions and regulation (reference wiring, genes placed by orthology)
Key: -> activation, -| inhibition, => induced expression, =| repressed expression, --- binding, -+- dissociation, ..> indirect effect, -/- lost interaction, ... state change.
KBK07_00740 [ptsH] -> KBK07_00735 [manXa] (phosphorylation)
KBK07_00735 [manXa] is linked to D-Mannose 6-phosphate (relation type not given)
D-Mannose is linked to KBK07_00735 [manXa] (relation type not given)
Nitrogen is linked to KBK07_09245 [ptsN]/KBK07_14935 [ptsN] (relation type not given)

Genes
KBK07_00740: HPr family phosphocarrier protein [K02784]
KBK07_00735: PTS fructose transporter subunit IIA [K02793; EC 2.7.1.191]
ptsP (KBK07_12835): phosphoenolpyruvate--protein phosphotransferase [K08484; EC 2.7.3.9]
KBK07_09245: hypothetical protein [K02806; EC 2.7.1.-]
KBK07_14935: PTS sugar transporter subunit IIA [K02806; EC 2.7.1.-]
